# Histidine metabolism - Bacteroides caecimuris
KEGG pathway bcae00340
Organism: Bacteroides caecimuris (Prokaryotes > Bacteria > Bacteroidota > Bacteroides)
Genes are placed on KEGG's reference pathway by orthology. The organism may not use every step.
Only part of this genome's gene assignments is listed here.
Class: Metabolism > Amino acid metabolism

[Histidine biosynthesis, PRPP => histidine (module M00026, complete in this genome)]
(1) 5-Phospho-alpha-D-ribose 1-diphosphate <=> 1-(5-Phospho-D-ribosyl)-ATP. 1-(5-Phospho-D-ribosyl)-ATP + Diphosphate <=> ATP + 5-Phospho-alpha-D-ribose 1-diphosphate (R01071, EC 2.4.2.17). Catalysed by ATP phosphoribosyltransferase: A4V03_05900.
(2) 1-(5-Phospho-D-ribosyl)-ATP => Phosphoribosyl-AMP. 1-(5-Phospho-D-ribosyl)-ATP + H2O <=> Phosphoribosyl-AMP + Diphosphate (R04035, EC 3.6.1.31). Catalysed by phosphoribosyl-AMP cyclohydrolase / phosphoribosyl-ATP pyrophosphohydrolase: A4V03_11090.
(3) Phosphoribosyl-AMP => 5-(5-Phospho-D-ribosylaminoformimino)-1-(5-phosphoribosyl)-imidazole-4-carboxamide. Phosphoribosyl-AMP + H2O <=> 5-(5-Phospho-D-ribosylaminoformimino)-1-(5-phosphoribosyl)-imidazole-4-carboxamide (R04037, EC 3.5.4.19). Catalysed by phosphoribosyl-AMP cyclohydrolase / phosphoribosyl-ATP pyrophosphohydrolase: A4V03_11090.
(4) 5-(5-Phospho-D-ribosylaminoformimino)-1-(5-phosphoribosyl)-imidazole-4-carboxamide <=> N-(5'-Phospho-D-1'-ribulosylformimino)-5-amino-1-(5''-phospho-D-ribosyl)-4-imidazolecarboxamide (R04640, EC 5.3.1.16). Catalysed by phosphoribosylformimino-5-aminoimidazole carboxamide ribotide isomerase: A4V03_11100.
(5) N-(5'-Phospho-D-1'-ribulosylformimino)-5-amino-1-(5''-phospho-D-ribosyl)-4-imidazolecarboxamide => D-erythro-1-(Imidazol-4-yl)glycerol 3-phosphate. N-(5'-Phospho-D-1'-ribulosylformimino)-5-amino-1-(5''-phospho-D-ribosyl)-4-imidazolecarboxamide + L-Glutamine <=> D-erythro-1-(Imidazol-4-yl)glycerol 3-phosphate + 1-(5'-Phosphoribosyl)-5-amino-4-imidazolecarboxamide + L-Glutamate (R04558, EC 4.3.2.10). Catalysed by imidazole glycerol-phosphate synthase subunit HisF: A4V03_11095; imidazole glycerol-phosphate synthase subunit HisH: A4V03_11105.
(6) D-erythro-1-(Imidazol-4-yl)glycerol 3-phosphate => 3-(Imidazol-4-yl)-2-oxopropyl phosphate. D-erythro-1-(Imidazol-4-yl)glycerol 3-phosphate <=> 3-(Imidazol-4-yl)-2-oxopropyl phosphate + H2O (R03457, EC 4.2.1.19). Catalysed by imidazoleglycerol-phosphate dehydratase / histidinol-phosphatase: A4V03_05915.
(7) 3-(Imidazol-4-yl)-2-oxopropyl phosphate <=> L-Histidinol phosphate. L-Histidinol phosphate + 2-Oxoglutarate <=> 3-(Imidazol-4-yl)-2-oxopropyl phosphate + L-Glutamate (R03243, EC 2.6.1.9). Catalysed by histidinol-phosphate aminotransferase: A4V03_05910, A4V03_19245.
(8) L-Histidinol phosphate => L-Histidinol. L-Histidinol phosphate + H2O <=> L-Histidinol + Orthophosphate (R03013, EC 3.1.3.15). Catalysed by imidazoleglycerol-phosphate dehydratase / histidinol-phosphatase: A4V03_05915; histidinol-phosphatase (PHP family): A4V03_11430.
(9) L-Histidinol => L-Histidinal. L-Histidinol + NAD+ <=> L-Histidinal + NADH + H+ (R03012, EC 1.1.1.23). Catalysed by histidinol dehydrogenase: A4V03_05905.
(10) L-Histidinal => L-Histidine. L-Histidinal + H2O + NAD+ <=> L-Histidine + NADH + H+ (R01163, EC 1.1.1.23). Catalysed by histidinol dehydrogenase: A4V03_05905.

[Modules complete in this genome]
* Histidine biosynthesis, PRPP => histidine (M00026)
